Trichilemmoma
Mus musculus, Rat Genome Database disease ontology annotations

A benign tumour originating from the outer root sheath of the hair follicle. (HPO)

Identifier: DOID:9000294
Synonyms: Tricholemmoma
Parent terms: is a hair follicle neoplasm
Evidence codes: ISO sequence orthology

Genes annotated directly (1):
- Hras (Hras proto-oncogene, GTPase): ISO PMID:24890286
